tRNA Aminoacylation

Organism: Bos taurus
Source: Reactome R-BTA-379724; GO: tRNA aminoacylation for protein translation (GO:0006418)

Inferred computationally, by protein orthology, from the curated human pathway; names of forms and residue numbers follow that pathway's proteins.

Evidence (PubMed): 764868, 1894595, 18682559, 5324173, 182209, 16125937, 5324172, 18767960

Part of: Translation
Child pathways:
- Cytosolic tRNA aminoacylation
- Mitochondrial tRNA aminoacylation

Members (sub-pathways included) (2): PPA1, PPA2